One subsystem of communityA_557855_3_modelXA_525362_3_model (LuisSoares/MMinte), a genome-scale metabolic model of Mitsuaria sp. H24L5A: 406 reactions and 267 genes (part 3 of 3).
The model file names no subsystems; reactions are grouped by the subsystem or pathway that their identifiers have in BiGG, VMH, KEGG or MetaCyc, so a group may be only a fragment of its pathway.

296. D mannose transport via PEP Pyr PTS
   Phosphoenolpyruvate [cytosol_0] + D Mannose [extracellular_0] <=> Pyruvate [cytosol_0] + D mannose 6 phosphate [cytosol_0]
   Genes: (fig|525362.3.peg.426) or (unknown gene and ((fig|525362.3.peg.430) or (fig|525362.3.peg.428) or (fig|525362.3.peg.429)) and ((fig|525362.3.peg.1788) or (fig|525362.3.peg.1789)) and ((fig|525362.3.peg.1654) or (fig|525362.3.peg.427)) and ((fig|525362.3.peg.430) or (fig|525362.3.peg.1634) or (fig|525362.3.peg.428) or (fig|525362.3.peg.429) or (fig|525362.3.peg.1652)))

297. D glucose transport via PEP Pyr PTS
   D Glucose [extracellular_0] + Phosphoenolpyruvate [cytosol_0] <=> Pyruvate [cytosol_0] + D glucose 6 phosphate [cytosol_0]
   Genes: unknown genes and ((fig|525362.3.peg.1788) or (fig|525362.3.peg.1789)) and unknown gene) or ((fig|525362.3.peg.368) and (fig|525362.3.peg.368))

298. trehalose transport via PEP Pyr PTS
   Phosphoenolpyruvate [cytosol_0] + TRHL [extracellular_0] <=> Pyruvate [cytosol_0] + Trehalose 6 phosphate [cytosol_0]
   Genes: unknown genes and ((fig|525362.3.peg.1788) or (fig|525362.3.peg.1789)) and unknown gene

299. cellobiose transport via PEP Pyr PTS
   Phosphoenolpyruvate [cytosol_0] + CELB [extracellular_0] <=> Pyruvate [cytosol_0] + cellobiose 6 phoshate [cytosol_0]
   Genes: ((fig|525362.3.peg.673) and ((fig|525362.3.peg.761) or (fig|525362.3.peg.675))) or ((fig|525362.3.peg.762) or (fig|525362.3.peg.674))

300. Cadmium translocating P type ATPase
   H2O [cytosol_0] + ATP [cytosol_0] + Cd2 [cytosol_0] => ADP [cytosol_0] + Phosphate [cytosol_0] + H [cytosol_0] + Cd2 [extracellular_0]
   Genes: (fig|525362.3.peg.712) or (fig|525362.3.peg.580) or (fig|525362.3.peg.1896)

301. ATP phosphohydrolase glycerol 3 phosphate importing
   H2O [cytosol_0] + ATP [cytosol_0] + Glycerol 3 phosphate [extracellular_0] => ADP [cytosol_0] + Phosphate [cytosol_0] + H [cytosol_0] + Glycerol 3 phosphate [cytosol_0]
   Genes: (fig|525362.3.peg.166) or (fig|525362.3.peg.167) or (fig|525362.3.peg.168)

302. TRANS RXNBWI 115401cemaizeexpOH
   H2O [cytosol_0] => H2O [extracellular_0]
   Genes: unknown gene

303. nonpolar amino acid transporting ATPase
   H2O [cytosol_0] + ATP [cytosol_0] + L Leucine [extracellular_0] => ADP [cytosol_0] + Phosphate [cytosol_0] + H [cytosol_0] + L Leucine [cytosol_0]
   Genes: (fig|525362.3.peg.157) or ((fig|525362.3.peg.849) or (fig|525362.3.peg.161)) or (fig|525362.3.peg.159) or (fig|525362.3.peg.158) or (fig|525362.3.peg.160)

304. TRANS RXNBWI 115637cemaizeexpLEU
   H [extracellular_0] + L Leucine [extracellular_0] <=> H [cytosol_0] + L Leucine [cytosol_0]
   Genes: fig|525362.3.peg.139

305. oligopeptide transporting ATPase
   H2O [cytosol_0] + ATP [cytosol_0] + Cys Gly [extracellular_0] => ADP [cytosol_0] + Phosphate [cytosol_0] + H [cytosol_0] + Cys Gly [cytosol_0]
   Genes: ((fig|525362.3.peg.642) or (fig|525362.3.peg.225)) or ((fig|525362.3.peg.640) or (fig|525362.3.peg.223)) or ((fig|525362.3.peg.226) or (fig|525362.3.peg.641)) or ((fig|525362.3.peg.222) or (fig|525362.3.peg.1199) or (fig|525362.3.peg.638) or (fig|525362.3.peg.434) or (fig|525362.3.peg.627) or (fig|525362.3.peg.432) or (fig|525362.3.peg.1097))

306. TRANS RXN 173ce
   NH3 [extracellular_0] <=> NH3 [cytosol_0]
   Genes: fig|525362.3.peg.1275

307. iron II transport via ABC system
   H2O [cytosol_0] + ATP [cytosol_0] + Fe2 [extracellular_0] => ADP [cytosol_0] + Phosphate [cytosol_0] + H [cytosol_0] + Fe2 [cytosol_0]
   Genes: fig|525362.3.peg.1278

308. RXN0 1683cemaizeexpGLYCEROL
   Glycerol [cytosol_0] <=> Glycerol [extracellular_0]
   Genes: fig|525362.3.peg.374

309. EX Glycerol
   Glycerol [extracellular_0] <=> Glycerol [compartment u]

310. oligopeptide transporting ATPase
   H2O [cytosol_0] + ATP [cytosol_0] + Gly Met [extracellular_0] => ADP [cytosol_0] + Phosphate [cytosol_0] + H [cytosol_0] + Gly Met [cytosol_0]
   Genes: ((fig|525362.3.peg.642) or (fig|525362.3.peg.225)) or ((fig|525362.3.peg.640) or (fig|525362.3.peg.223)) or ((fig|525362.3.peg.226) or (fig|525362.3.peg.641)) or ((fig|525362.3.peg.222) or (fig|525362.3.peg.1199) or (fig|525362.3.peg.638) or (fig|525362.3.peg.434) or (fig|525362.3.peg.627) or (fig|525362.3.peg.432) or (fig|525362.3.peg.1097))

311. phosphate transporting ATPase
   H2O [cytosol_0] + ATP [cytosol_0] + Phosphate [extracellular_0] <=> ADP [cytosol_0] + 2 Phosphate [cytosol_0] + H [cytosol_0]
   Genes: ((fig|525362.3.peg.404) or (fig|525362.3.peg.1964) or (fig|525362.3.peg.1963) or (fig|525362.3.peg.403)) and ((fig|525362.3.peg.1961) or (fig|525362.3.peg.406)) and ((fig|525362.3.peg.405) or (fig|525362.3.peg.1962)) and ((fig|525362.3.peg.407) or (fig|525362.3.peg.745) or (fig|525362.3.peg.1960))

312. nonpolar amino acid transporting ATPase
   H2O [cytosol_0] + ATP [cytosol_0] + L Methionine [extracellular_0] => ADP [cytosol_0] + Phosphate [cytosol_0] + L Methionine [cytosol_0] + H [cytosol_0]
   Genes: ((fig|525362.3.peg.173) or (fig|525362.3.peg.107)) and ((fig|525362.3.peg.108) or (fig|525362.3.peg.171)) and unknown gene

313. cytochrome oxidase bo3 ubiquinol 8 25 protons
   0.5 O2 [cytosol_0] + 2.5 H [cytosol_0] + Ubiquinol 8 [cytosol_0] => H2O [cytosol_0] + 2.5 H [extracellular_0] + Ubiquinone 8 [cytosol_0]
   Genes: unknown genes and (fig|525362.3.peg.1979)

314. zinc transport via ABC system
   H2O [cytosol_0] + ATP [cytosol_0] + Zn2 [extracellular_0] => ADP [cytosol_0] + Phosphate [cytosol_0] + Zn2 [cytosol_0] + H [cytosol_0]
   Genes: (fig|525362.3.peg.333) and unknown genes

315. oligopeptide transporting ATPase
   H2O [cytosol_0] + ATP [cytosol_0] + ala L asp L [extracellular_0] => ADP [cytosol_0] + Phosphate [cytosol_0] + H [cytosol_0] + ala L asp L [cytosol_0]
   Genes: ((fig|525362.3.peg.642) or (fig|525362.3.peg.225)) or ((fig|525362.3.peg.640) or (fig|525362.3.peg.223)) or ((fig|525362.3.peg.226) or (fig|525362.3.peg.641)) or ((fig|525362.3.peg.222) or (fig|525362.3.peg.1199) or (fig|525362.3.peg.638) or (fig|525362.3.peg.434) or (fig|525362.3.peg.627) or (fig|525362.3.peg.432) or (fig|525362.3.peg.1097))

316. TRANS RXNBWI 115637cemaizeexpILE
   H [extracellular_0] + L Isoleucine [extracellular_0] <=> H [cytosol_0] + L Isoleucine [cytosol_0]
   Genes: fig|525362.3.peg.139

317. Gly Phe ABC transporters
   H2O [cytosol_0] + ATP [cytosol_0] + Gly Phe [extracellular_0] => ADP [cytosol_0] + Phosphate [cytosol_0] + H [cytosol_0] + Gly Phe [cytosol_0]
   Genes: ((fig|525362.3.peg.642) or (fig|525362.3.peg.225)) or ((fig|525362.3.peg.640) or (fig|525362.3.peg.223)) or ((fig|525362.3.peg.226) or (fig|525362.3.peg.641)) or ((fig|525362.3.peg.222) or (fig|525362.3.peg.1199) or (fig|525362.3.peg.638) or (fig|525362.3.peg.434) or (fig|525362.3.peg.627) or (fig|525362.3.peg.432) or (fig|525362.3.peg.1097))

318. D serine transport via proton symport
   H [extracellular_0] + D Serine [extracellular_0] <=> H [cytosol_0] + D Serine [cytosol_0]
   Genes: (fig|525362.3.peg.11) or (fig|525362.3.peg.1098) or (fig|525362.3.peg.1214) or (fig|525362.3.peg.144)

319. TRANS RXNBWI 115637cemaizeexpSER
   L Serine [extracellular_0] + H [extracellular_0] <=> L Serine [cytosol_0] + H [cytosol_0]
   Genes: (fig|525362.3.peg.11) or (fig|525362.3.peg.1098) or (fig|525362.3.peg.1214) or (fig|525362.3.peg.144)

320. D methionine transport via ABC system
   H2O [cytosol_0] + ATP [cytosol_0] + D Methionine [extracellular_0] => ADP [cytosol_0] + Phosphate [cytosol_0] + H [cytosol_0] + D Methionine [cytosol_0]
   Genes: ((fig|525362.3.peg.173) or (fig|525362.3.peg.107)) and ((fig|525362.3.peg.108) or (fig|525362.3.peg.171)) and unknown gene

321. Gly Cys ABC transporters
   H2O [cytosol_0] + ATP [cytosol_0] + Gly Cys [extracellular_0] => ADP [cytosol_0] + Phosphate [cytosol_0] + H [cytosol_0] + Gly Cys [cytosol_0]
   Genes: ((fig|525362.3.peg.642) or (fig|525362.3.peg.225)) or ((fig|525362.3.peg.640) or (fig|525362.3.peg.223)) or ((fig|525362.3.peg.226) or (fig|525362.3.peg.641)) or ((fig|525362.3.peg.222) or (fig|525362.3.peg.1199) or (fig|525362.3.peg.638) or (fig|525362.3.peg.434) or (fig|525362.3.peg.627) or (fig|525362.3.peg.432) or (fig|525362.3.peg.1097))

322. TRANS RXN 206ce
   H [extracellular_0] + XAN [extracellular_0] <=> H [cytosol_0] + XAN [cytosol_0]
   Genes: fig|525362.3.peg.1564

323. NADH dehydrogenase ubiquinone 8 35 protons
   NADH [cytosol_0] + 4.5 H [cytosol_0] + Ubiquinone 8 [cytosol_0] <=> NAD [cytosol_0] + 3.5 H [extracellular_0] + Ubiquinol 8 [cytosol_0]
   Genes: unknown genes and (fig|525362.3.peg.1614) and unknown genes

324. oligopeptide transporting ATPase
   H2O [cytosol_0] + ATP [cytosol_0] + Gly Gln [extracellular_0] => ADP [cytosol_0] + Phosphate [cytosol_0] + H [cytosol_0] + Gly Gln [cytosol_0]
   Genes: ((fig|525362.3.peg.642) or (fig|525362.3.peg.225)) or ((fig|525362.3.peg.640) or (fig|525362.3.peg.223)) or ((fig|525362.3.peg.226) or (fig|525362.3.peg.641)) or ((fig|525362.3.peg.222) or (fig|525362.3.peg.1199) or (fig|525362.3.peg.638) or (fig|525362.3.peg.434) or (fig|525362.3.peg.627) or (fig|525362.3.peg.432) or (fig|525362.3.peg.1097))

325. riboflavin transport in via proton symport
   H [extracellular_0] + Riboflavin [extracellular_0] <=> H [cytosol_0] + Riboflavin [cytosol_0]
   Genes: fig|525362.3.peg.1534

326. L arabinose transport via ABC system
   H2O [cytosol_0] + ATP [cytosol_0] + L Arabinose [extracellular_0] => ADP [cytosol_0] + Phosphate [cytosol_0] + H [cytosol_0] + L Arabinose [cytosol_0]
   Genes: fig|525362.3.peg.315

327. ATP phosphohydrolase disaccharide importing
   H2O [cytosol_0] + ATP [cytosol_0] + Amylotriose [extracellular_0] => ADP [cytosol_0] + Phosphate [cytosol_0] + H [cytosol_0] + Amylotriose [cytosol_0]
   Genes: (fig|525362.3.peg.352) and (fig|525362.3.peg.353) and unknown gene and (fig|525362.3.peg.351)

328. D alanine transport via proton symport
   H [extracellular_0] + D Alanine [extracellular_0] <=> H [cytosol_0] + D Alanine [cytosol_0]
   Genes: ((fig|525362.3.peg.11) or (fig|525362.3.peg.1098) or (fig|525362.3.peg.1214) or (fig|525362.3.peg.144)) or (((fig|525362.3.peg.11) or (fig|525362.3.peg.1098) or (fig|525362.3.peg.1214) or (fig|525362.3.peg.144)) and unknown gene)

329. Mg2 importing ATPase
   H2O [cytosol_0] + ATP [cytosol_0] + Mg [extracellular_0] => ADP [cytosol_0] + Phosphate [cytosol_0] + H [cytosol_0] + Mg [cytosol_0]
   Genes: unknown gene

330. F1 ATPase
   ADP [cytosol_0] + Phosphate [cytosol_0] + 4 H [extracellular_0] <=> H2O [cytosol_0] + ATP [cytosol_0] + 3 H [cytosol_0]
   Genes: unknown genes and (fig|525362.3.peg.1363) and unknown gene and (fig|525362.3.peg.1366) and (fig|525362.3.peg.1365) and (fig|525362.3.peg.1364) and unknown gene and (fig|525362.3.peg.1367)

331. TRANS RXNAVI 26732cebrachyexpCPD 3609
   H2O [cytosol_0] + ATP [cytosol_0] + Maltose [extracellular_0] => ADP [cytosol_0] + Phosphate [cytosol_0] + H [cytosol_0] + Maltose [cytosol_0]
   Genes: (fig|525362.3.peg.315) or ((fig|525362.3.peg.352) and (fig|525362.3.peg.353) and (fig|525362.3.peg.351))

332. ATP phosphohydrolase polar amino acid importing
   H2O [cytosol_0] + ATP [cytosol_0] + L Glutamate [extracellular_0] => ADP [cytosol_0] + Phosphate [cytosol_0] + L Glutamate [cytosol_0] + H [cytosol_0]
   Genes: fig|525362.3.peg.192

333. TRANS RXN 58cp
   L Lysine [extracellular_0] + H [extracellular_0] <=> L Lysine [cytosol_0] + H [cytosol_0]
   Genes: fig|525362.3.peg.703

334. Gly Try ABC transporters
   H2O [cytosol_0] + ATP [cytosol_0] + Gly Tyr [extracellular_0] => ADP [cytosol_0] + Phosphate [cytosol_0] + H [cytosol_0] + Gly Tyr [cytosol_0]
   Genes: ((fig|525362.3.peg.642) or (fig|525362.3.peg.225)) or ((fig|525362.3.peg.640) or (fig|525362.3.peg.223)) or ((fig|525362.3.peg.226) or (fig|525362.3.peg.641)) or ((fig|525362.3.peg.222) or (fig|525362.3.peg.1199) or (fig|525362.3.peg.638) or (fig|525362.3.peg.434) or (fig|525362.3.peg.627) or (fig|525362.3.peg.432) or (fig|525362.3.peg.1097))

335. ATP phosphohydrolase ferric ion transporting
   H2O [cytosol_0] + ATP [cytosol_0] + fe3 [extracellular_0] => ADP [cytosol_0] + Phosphate [cytosol_0] + H [cytosol_0] + fe3 [cytosol_0]
   Genes: unknown gene

336. Glycine betaine transport via proton symport reversible
   H [extracellular_0] + BET [extracellular_0] <=> H [cytosol_0] + BET [cytosol_0]
   Genes: fig|525362.3.peg.43

337. manganese transport in via proton symport
   Mn2 [extracellular_0] + H [extracellular_0] => Mn2 [cytosol_0] + H [cytosol_0]
   Genes: fig|525362.3.peg.1535

338. L methionine S oxide transport via ABC system
   H2O [cytosol_0] + ATP [cytosol_0] + L Methionine S oxide [extracellular_0] => ADP [cytosol_0] + Phosphate [cytosol_0] + H [cytosol_0] + L Methionine S oxide [cytosol_0]
   Genes: ((fig|525362.3.peg.173) or (fig|525362.3.peg.107)) and ((fig|525362.3.peg.108) or (fig|525362.3.peg.171)) and unknown gene

339. Mercury Hg2 ABC transporter periplasm
   H2O [cytosol_0] + ATP [cytosol_0] + Hg2 [cytosol_0] => ADP [cytosol_0] + Phosphate [cytosol_0] + H [cytosol_0] + Hg2 [extracellular_0]
   Genes: (fig|525362.3.peg.712) or (fig|525362.3.peg.580) or (fig|525362.3.peg.1896)

340. oligopeptide transporting ATPase
   H2O [cytosol_0] + ATP [cytosol_0] + Ala Leu [extracellular_0] => ADP [cytosol_0] + Phosphate [cytosol_0] + H [cytosol_0] + Ala Leu [cytosol_0]
   Genes: ((fig|525362.3.peg.642) or (fig|525362.3.peg.225)) or ((fig|525362.3.peg.640) or (fig|525362.3.peg.223)) or ((fig|525362.3.peg.226) or (fig|525362.3.peg.641)) or ((fig|525362.3.peg.222) or (fig|525362.3.peg.1199) or (fig|525362.3.peg.638) or (fig|525362.3.peg.434) or (fig|525362.3.peg.627) or (fig|525362.3.peg.432) or (fig|525362.3.peg.1097))

341. oligopeptide transporting ATPase
   H2O [cytosol_0] + ATP [cytosol_0] + gly asp L [extracellular_0] => ADP [cytosol_0] + Phosphate [cytosol_0] + H [cytosol_0] + gly asp L [cytosol_0]
   Genes: ((fig|525362.3.peg.642) or (fig|525362.3.peg.225)) or ((fig|525362.3.peg.640) or (fig|525362.3.peg.223)) or ((fig|525362.3.peg.226) or (fig|525362.3.peg.641)) or ((fig|525362.3.peg.222) or (fig|525362.3.peg.1199) or (fig|525362.3.peg.638) or (fig|525362.3.peg.434) or (fig|525362.3.peg.627) or (fig|525362.3.peg.432) or (fig|525362.3.peg.1097))

342. TRANS RXNBWI 115572cemaizeexpHYPOXANTHINE
   H [extracellular_0] + HYXN [extracellular_0] <=> H [cytosol_0] + HYXN [cytosol_0]
   Genes: fig|525362.3.peg.461

343. Dipeptide transport via ABC system gly pro L
   H2O [cytosol_0] + ATP [cytosol_0] + gly pro L [extracellular_0] => ADP [cytosol_0] + Phosphate [cytosol_0] + H [cytosol_0] + gly pro L [cytosol_0]
   Genes: ((fig|525362.3.peg.642) or (fig|525362.3.peg.225)) or ((fig|525362.3.peg.640) or (fig|525362.3.peg.223)) or ((fig|525362.3.peg.226) or (fig|525362.3.peg.641)) or ((fig|525362.3.peg.222) or (fig|525362.3.peg.1199) or (fig|525362.3.peg.638) or (fig|525362.3.peg.434) or (fig|525362.3.peg.627) or (fig|525362.3.peg.432) or (fig|525362.3.peg.1097))

344. maltohexaose transport via ABC system periplasm
   H2O [cytosol_0] + ATP [cytosol_0] + Maltohexaose [extracellular_0] => ADP [cytosol_0] + Phosphate [cytosol_0] + H [cytosol_0] + Maltohexaose [cytosol_0]
   Genes: (fig|525362.3.peg.352) or (fig|525362.3.peg.351) or (fig|525362.3.peg.353)

345. Gly Leu ABC transporters
   H2O [cytosol_0] + ATP [cytosol_0] + Gly Leu [extracellular_0] => ADP [cytosol_0] + Phosphate [cytosol_0] + H [cytosol_0] + Gly Leu [cytosol_0]
   Genes: ((fig|525362.3.peg.642) or (fig|525362.3.peg.225)) or ((fig|525362.3.peg.640) or (fig|525362.3.peg.223)) or ((fig|525362.3.peg.226) or (fig|525362.3.peg.641)) or ((fig|525362.3.peg.222) or (fig|525362.3.peg.1199) or (fig|525362.3.peg.638) or (fig|525362.3.peg.434) or (fig|525362.3.peg.627) or (fig|525362.3.peg.432) or (fig|525362.3.peg.1097))

346. nonpolar amino acid transporting ATPase
   H2O [cytosol_0] + ATP [cytosol_0] + L Isoleucine [extracellular_0] => ADP [cytosol_0] + Phosphate [cytosol_0] + H [cytosol_0] + L Isoleucine [cytosol_0]
   Genes: (fig|525362.3.peg.157) or ((fig|525362.3.peg.849) or (fig|525362.3.peg.161)) or (fig|525362.3.peg.159) or (fig|525362.3.peg.158) or (fig|525362.3.peg.160)

347. Biotin ABC transporter
   H2O [cytosol_0] + ATP [cytosol_0] + BIOT [extracellular_0] => ADP [cytosol_0] + Phosphate [cytosol_0] + H [cytosol_0] + BIOT [cytosol_0]
   Genes: fig|525362.3.peg.1663

348. TRANS RXNAVI 26568ce
   O2 [extracellular_0] <=> O2 [cytosol_0]
   Genes: unknown gene

349. Dipeptide transport via ABC system gly glu
   H2O [cytosol_0] + ATP [cytosol_0] + gly glu L [extracellular_0] => ADP [cytosol_0] + Phosphate [cytosol_0] + H [cytosol_0] + gly glu L [cytosol_0]
   Genes: ((fig|525362.3.peg.642) or (fig|525362.3.peg.225)) or ((fig|525362.3.peg.640) or (fig|525362.3.peg.223)) or ((fig|525362.3.peg.226) or (fig|525362.3.peg.641)) or ((fig|525362.3.peg.222) or (fig|525362.3.peg.1199) or (fig|525362.3.peg.638) or (fig|525362.3.peg.434) or (fig|525362.3.peg.627) or (fig|525362.3.peg.432) or (fig|525362.3.peg.1097))

350. TRANS RXNBWI 115637cemaizeexpVAL
   H [extracellular_0] + L Valine [extracellular_0] <=> H [cytosol_0] + L Valine [cytosol_0]
   Genes: fig|525362.3.peg.139

351. oligopeptide transporting ATPase
   H2O [cytosol_0] + ATP [cytosol_0] + Ala Gln [extracellular_0] => ADP [cytosol_0] + Phosphate [cytosol_0] + H [cytosol_0] + Ala Gln [cytosol_0]
   Genes: ((fig|525362.3.peg.642) or (fig|525362.3.peg.225)) or ((fig|525362.3.peg.640) or (fig|525362.3.peg.223)) or ((fig|525362.3.peg.226) or (fig|525362.3.peg.641)) or ((fig|525362.3.peg.222) or (fig|525362.3.peg.1199) or (fig|525362.3.peg.638) or (fig|525362.3.peg.434) or (fig|525362.3.peg.627) or (fig|525362.3.peg.432) or (fig|525362.3.peg.1097))

352. ATP phosphohydrolase polar amino acid importing
   H2O [cytosol_0] + ATP [cytosol_0] + L Glutamine [extracellular_0] => ADP [cytosol_0] + Phosphate [cytosol_0] + L Glutamine [cytosol_0] + H [cytosol_0]
   Genes: unknown genes and (fig|525362.3.peg.1343)

353. Dipeptide transport via ABC system met ala
   H2O [cytosol_0] + ATP [cytosol_0] + met L ala L [extracellular_0] => ADP [cytosol_0] + Phosphate [cytosol_0] + H [cytosol_0] + met L ala L [cytosol_0]
   Genes: ((fig|525362.3.peg.642) or (fig|525362.3.peg.225)) or ((fig|525362.3.peg.640) or (fig|525362.3.peg.223)) or ((fig|525362.3.peg.226) or (fig|525362.3.peg.641)) or ((fig|525362.3.peg.222) or (fig|525362.3.peg.1199) or (fig|525362.3.peg.638) or (fig|525362.3.peg.434) or (fig|525362.3.peg.627) or (fig|525362.3.peg.432) or (fig|525362.3.peg.1097))

354. nonpolar amino acid transporting ATPase
   H2O [cytosol_0] + ATP [cytosol_0] + L Valine [extracellular_0] => ADP [cytosol_0] + Phosphate [cytosol_0] + H [cytosol_0] + L Valine [cytosol_0]
   Genes: (fig|525362.3.peg.157) or ((fig|525362.3.peg.849) or (fig|525362.3.peg.161)) or (fig|525362.3.peg.159) or (fig|525362.3.peg.158) or (fig|525362.3.peg.160)

355. Dipeptide transport via ABC system gly asn
   H2O [cytosol_0] + ATP [cytosol_0] + gly asn L [extracellular_0] => ADP [cytosol_0] + Phosphate [cytosol_0] + H [cytosol_0] + gly asn L [cytosol_0]
   Genes: ((fig|525362.3.peg.642) or (fig|525362.3.peg.225)) or ((fig|525362.3.peg.640) or (fig|525362.3.peg.223)) or ((fig|525362.3.peg.226) or (fig|525362.3.peg.641)) or ((fig|525362.3.peg.222) or (fig|525362.3.peg.1199) or (fig|525362.3.peg.638) or (fig|525362.3.peg.434) or (fig|525362.3.peg.627) or (fig|525362.3.peg.432) or (fig|525362.3.peg.1097))

356. oligopeptide transporting ATPase
   H2O [cytosol_0] + ATP [cytosol_0] + Ala His [extracellular_0] => ADP [cytosol_0] + Phosphate [cytosol_0] + H [cytosol_0] + Ala His [cytosol_0]
   Genes: ((fig|525362.3.peg.642) or (fig|525362.3.peg.225)) or ((fig|525362.3.peg.640) or (fig|525362.3.peg.223)) or ((fig|525362.3.peg.226) or (fig|525362.3.peg.641)) or ((fig|525362.3.peg.222) or (fig|525362.3.peg.1199) or (fig|525362.3.peg.638) or (fig|525362.3.peg.434) or (fig|525362.3.peg.627) or (fig|525362.3.peg.432) or (fig|525362.3.peg.1097))

357. thiamine transport via ABC system
   H2O [cytosol_0] + ATP [cytosol_0] + Thiamin [extracellular_0] => ADP [cytosol_0] + Phosphate [cytosol_0] + H [cytosol_0] + Thiamin [cytosol_0]
   Genes: (fig|525362.3.peg.202) and (fig|525362.3.peg.203) and unknown gene

358. CO2 transporter via diffusion
   CO2 [extracellular_0] <=> CO2 [cytosol_0]
   Genes: unknown gene

359. D Glucose ABC transport
   H2O [cytosol_0] + ATP [cytosol_0] + D Glucose [extracellular_0] => ADP [cytosol_0] + Phosphate [cytosol_0] + D Glucose [cytosol_0] + H [cytosol_0]
   Genes: fig|525362.3.peg.315

360. cobalt Co2 transport via diffusion extracellular to periplasm
   Co2 [extracellular_0] => Co2 [cytosol_0]
   Genes: unknown gene

361. sulfate transport in via proton symport
   Sulfate [extracellular_0] + H [extracellular_0] => Sulfate [cytosol_0] + H [cytosol_0]
   Genes: unknown gene

362. Trimetaphosphate transport in via proton symport
   H [extracellular_0] + Thiamine phosphate [extracellular_0] => H [cytosol_0] + Thiamine phosphate [cytosol_0]
   Genes: unknown gene

363. folate transport via proton simport
   H [extracellular_0] + Folate [extracellular_0] => H [cytosol_0] + Folate [cytosol_0]
   Genes: unknown gene

364. h2s transport periplasm
   H2S [extracellular_0] => H2S [cytosol_0]
   Genes: unknown gene

365. Heme transport via ABC system
   H2O [cytosol_0] + ATP [cytosol_0] + Heme [extracellular_0] => ADP [cytosol_0] + Phosphate [cytosol_0] + Heme [cytosol_0] + H [cytosol_0]
   Genes: unknown gene

366. TRANS RXNBWI 115637cemaizeexpPHE
   L Phenylalanine [extracellular_0] + H [extracellular_0] => L Phenylalanine [cytosol_0] + H [cytosol_0]
   Genes: unknown gene

367. chloride Cl 1 transport via diffusion extracellular to periplasm
   Cl [extracellular_0] => Cl [cytosol_0]
   Genes: unknown gene

368. Pantothenate reversible transport via proton symport
   H [extracellular_0] + PAN [extracellular_0] => H [cytosol_0] + PAN [cytosol_0]
   Genes: unknown gene

369. calcium transport inout via proton antiporter
   Ca2 [extracellular_0] + H [cytosol_0] => Ca2 [cytosol_0] + H [extracellular_0]
   Genes: unknown gene

370. EX 4 5 dihydroxy 2 3 pentanedione
   4 5 dihydroxy 2 3 pentanedione [cytosol_0] <=> 4-5-dihydroxy-2-3-pentanedione [compartment u]

371. EX Glycine
   Glycine [extracellular_0] <=> Glycine [compartment u]

372. EX H
   H [extracellular_0] <=> H+ [compartment u]

373. EX ARSENOBETAINE
   ARSENOBETAINE [extracellular_0] <=> ARSENOBETAINE [compartment u]

374. EX H2O
   H2O [extracellular_0] <=> H2O [compartment u]

375. EX NH3
   NH3 [extracellular_0] <=> NH3 [compartment u]

376. EX Phosphate
   Phosphate [extracellular_0] <=> Phosphate [compartment u]

377. EX glycogenn 1
   glycogenn 1 [cytosol_0] <=> glycogen(n-1) [compartment u]

378. EX D Serine
   D Serine [extracellular_0] <=> D-Serine [compartment u]

379. EX L Serine
   L Serine [extracellular_0] <=> L-Serine [compartment u]

380. EX XAN
   XAN [extracellular_0] <=> XAN [compartment u]

381. EX D Alanine
   D Alanine [extracellular_0] <=> D-Alanine [compartment u]

382. EX Mg
   Mg [extracellular_0] <=> Mg [compartment u]

383. EX Mg
   Mg [extracellular_0] <=> Mg [compartment u]

384. EX BET
   BET [extracellular_0] <=> BET [compartment u]

385. EX HYXN
   HYXN [extracellular_0] <=> HYXN [compartment u]

386. EX BIOT
   BIOT [extracellular_0] <=> BIOT [compartment u]

387. EX O2
   O2 [extracellular_0] <=> O2 [compartment u]

388. EX L Glutamine
   L Glutamine [extracellular_0] <=> L-Glutamine [compartment u]

389. EX CELB
   CELB [extracellular_0] <=> CELB [compartment u]

390. EX CO2
   CO2 [extracellular_0] <=> CO2 [compartment u]

391. EX H2S
   H2S [extracellular_0] <=> H2S [compartment u]

392. EX PAN
   PAN [extracellular_0] <=> PAN [compartment u]

393. Copper transport via ABC system
   H2O [cytosol_0] + ATP [cytosol_0] + Cu2 [extracellular_0] => ADP [cytosol_0] + Phosphate [cytosol_0] + Cu2 [cytosol_0] + H [cytosol_0]
   Genes: (fig|557855.3.peg.2284) or (fig|557855.3.peg.4877) or (fig|557855.3.peg.2107)

394. Copper transporting ATPase
   H2O [cytosol_0] + ATP [cytosol_0] + Cu2 [cytosol_0] => ADP [cytosol_0] + Phosphate [cytosol_0] + Cu2 [extracellular_0] + H [cytosol_0]
   Genes: (fig|557855.3.peg.2284) or (fig|557855.3.peg.4877) or (fig|557855.3.peg.2107)

395. EX Cu2
   Cu2 [extracellular_0] <=> Cu2+ [compartment u]

396. EX Cu2
   Cu2 [extracellular_0] <=> Cu2+ [compartment u]

397. Mg2 importing ATPase
   H2O [cytosol_0] + ATP [cytosol_0] + Mg [extracellular_0] => ADP [cytosol_0] + Phosphate [cytosol_0] + H [cytosol_0] + Mg [cytosol_0]
   Genes: unknown gene

398. TRANS RXN 141ce
   Mg [cytosol_0] <=> Mg [extracellular_0]
   Genes: (fig|557855.3.peg.4368) or (fig|557855.3.peg.5323) or (fig|557855.3.peg.1947) or (fig|557855.3.peg.1809)

399. monosaccharide transporting ATPase
   H2O [cytosol_0] + ATP [cytosol_0] + D Ribose [extracellular_0] => ADP [cytosol_0] + Phosphate [cytosol_0] + H [cytosol_0] + D Ribose [cytosol_0]
   Genes: unknown genes and ((fig|557855.3.peg.2850) or (fig|557855.3.peg.2849)) and unknown gene

400. D ribose transport out via ABC system
   H2O [cytosol_0] + ATP [cytosol_0] + D Ribose [cytosol_0] => ADP [cytosol_0] + Phosphate [cytosol_0] + H [cytosol_0] + D Ribose [extracellular_0]
   Genes: unknown genes and ((fig|557855.3.peg.2850) or (fig|557855.3.peg.2849)) and unknown gene

401. EX D Ribose
   D Ribose [extracellular_0] <=> D-Ribose [compartment u]

402. Copper transport via ABC system
   H2O [cytosol_0] + ATP [cytosol_0] + Cu2 [extracellular_0] => ADP [cytosol_0] + Phosphate [cytosol_0] + Cu2 [cytosol_0] + H [cytosol_0]
   Genes: (fig|525362.3.peg.712) or (fig|525362.3.peg.580) or (fig|525362.3.peg.1896)

403. Copper transporting ATPase
   H2O [cytosol_0] + ATP [cytosol_0] + Cu2 [cytosol_0] => ADP [cytosol_0] + Phosphate [cytosol_0] + Cu2 [extracellular_0] + H [cytosol_0]
   Genes: (fig|525362.3.peg.712) or (fig|525362.3.peg.580) or (fig|525362.3.peg.1896)

404. TRANS RXNBWI 115525cemaizeexpK
   H [extracellular_0] + K [cytosol_0] <=> H [cytosol_0] + K [extracellular_0]
   Genes: ((fig|525362.3.peg.662) or (fig|525362.3.peg.1227) or (fig|525362.3.peg.1228)) or ((fig|525362.3.peg.1226) or (fig|525362.3.peg.1129))

405. TRANS RXN 187ce
   K [extracellular_0] <=> K [cytosol_0]
   Genes: fig|525362.3.peg.365

406. EX K
   K [extracellular_0] <=> K+ [compartment u]

Subsystem: Transport